Thiamine metabolism - Antarcticibacterium flavum
KEGG pathway afla00730
Organism: Antarcticibacterium flavum (Prokaryotes > Bacteria > Bacteroidota > Antarcticibacterium)
Genes are placed on KEGG's reference pathway by orthology. The organism may not use every step.
Class: Metabolism > Metabolism of cofactors and vitamins

Reactions:
  Thiamin monophosphate => Thiamin diphosphate. ATP + Thiamin monophosphate <=> ADP + Thiamin diphosphate (R00617, EC 2.7.4.16). Catalysed by thiamine-monophosphate kinase: thiL (FHG64_10350).
  Thiamin monophosphate => Thiamine. Thiamin monophosphate + H2O <=> Thiamine + Orthophosphate (R02135, EC 3.1.3.100). Catalysed by ribosome biogenesis GTPase / thiamine phosphate phosphatase: rsgA (FHG64_05455).
  Thiamin diphosphate => Thiamin monophosphate. Thiamin diphosphate + H2O <=> Thiamin monophosphate + Orthophosphate (R00615, EC 3.6.1.-). Catalysed by ribosome biogenesis GTPase / thiamine phosphate phosphatase: rsgA.
  Thiamin diphosphate => Thiamin triphosphate. Thiamin diphosphate + ADP <=> Thiamin triphosphate + AMP (R11319, EC 2.7.4.3). Catalysed by adenylate kinase: FHG64_07230.
  D-Glyceraldehyde 3-phosphate + Pyruvate => 1-Deoxy-D-xylulose 5-phosphate. Pyruvate + D-Glyceraldehyde 3-phosphate <=> 1-Deoxy-D-xylulose 5-phosphate + CO2 (R05636, EC 2.2.1.7). Catalysed by 1-deoxy-D-xylulose-5-phosphate synthase: FHG64_08505.
  [Enzyme]-cysteine + L-Cysteine => [Enzyme]-S-sulfanylcysteine. [Enzyme]-cysteine + L-Cysteine <=> [Enzyme]-S-sulfanylcysteine + L-Alanine (R07460, EC 2.8.1.7). Catalysed by cysteine desulfurase: FHG64_02270, FHG64_08195, FHG64_09650.
